A KEGG organism pathway
Organism: Paucilactobacillus nenjiangensis (Prokaryotes > Bacteria > Bacilli > Paucilactobacillus)
Genes are placed on KEGG's reference pathway by orthology. The organism may not use every step.

Reactions
* (Indol-3-yl)acetamide => Indole-3-acetate. (Indol-3-yl)acetamide + H2O <=> Indole-3-acetate + Ammonia (R03096, EC 3.5.1.4). Catalysed by amidase: F0161_02060.
* 2-Oxoadipate => Glutaryl-CoA. 2-Oxoadipate + CoA + NAD+ <=> Glutaryl-CoA + CO2 + NADH + H+ (R01933, EC 1.2.1.-). Catalysed by dihydrolipoyl dehydrogenase: lpdA (F0161_07515).

The pathway described above: Tryptophan metabolism - Paucilactobacillus nenjiangensis
KEGG pathway lnn00380
Class: Metabolism > Amino acid metabolism
